# Butanoate metabolism - Lonsdalea britannica
KEGG pathway lbq00650
Organism: Lonsdalea britannica (Prokaryotes > Bacteria > Enterobacteria > Lonsdalea)
Genes are placed on KEGG's reference pathway by orthology. The organism may not use every step.
Class: Metabolism > Carbohydrate metabolism

## GABA (gamma-Aminobutyrate) shunt (module M00027, partly present)
(1) L-Glutamate => 4-Aminobutanoate. Reaction R00261. No gene is listed for this step.
(2) 4-Aminobutanoate <=> Succinate semialdehyde. 4-Aminobutanoate + 2-Oxoglutarate <=> Succinate semialdehyde + L-Glutamate (R01648, EC 2.6.1.19). Catalysed by 4-aminobutyrate aminotransferase: CKQ53_13465.
(3) Succinate semialdehyde => Succinate. Succinate semialdehyde + NAD+ + H2O <=> Succinate + NADH + H+ (R00713, EC 1.2.1.16). Catalysed by succinate-semialdehyde dehydrogenase / glutarate-semialdehyde dehydrogenase: gabD (CKQ53_13470). Alternatively: Succinate semialdehyde + NADP+ + H2O <=> Succinate + NADPH + H+ (R00714, EC 1.2.1.16, 1.2.1.79). Catalysed by succinate-semialdehyde dehydrogenase / glutarate-semialdehyde dehydrogenase: gabD.

## Further reactions
  Succinate <=> Fumarate. Quinone + Succinate <=> Hydroquinone + Fumarate (R02164, EC 1.3.5.1). Catalysed by succinate dehydrogenase flavoprotein subunit: CKQ53_10550; succinate dehydrogenase iron-sulfur subunit: sdhB (CKQ53_10555); succinate dehydrogenase cytochrome b subunit: CKQ53_10540; succinate dehydrogenase membrane anchor subunit: sdhD (CKQ53_10545); succinate dehydrogenase flavoprotein subunit: CKQ53_03245; succinate dehydrogenase iron-sulfur subunit: CKQ53_03250; succinate dehydrogenase subunit C: CKQ53_03255; succinate dehydrogenase subunit D: CKQ53_03260.
  Pyruvate => Acetyl-CoA. Acetyl-CoA + Formate <=> CoA + Pyruvate (R00212, EC 2.3.1.54). Catalysed by formate C-acetyltransferase: pflB (CKQ53_15270).
  Pyruvate => (S)-2-Acetolactate. (S)-2-Acetolactate + CO2 <=> 2 Pyruvate (R00226, EC 2.2.1.6). Catalysed by acetolactate synthase I/II/III large subunit: ilvB (CKQ53_02560), CKQ53_04270, CKQ53_08105, CKQ53_16155; acetolactate synthase I/III small subunit: CKQ53_02565; acetolactate synthase II small subunit: CKQ53_04265.
  (S)-2-Acetolactate => (R)-Acetoin. (S)-2-Acetolactate <=> (R)-Acetoin + CO2 (R02948, EC 4.1.1.5). Catalysed by acetolactate decarboxylase: budA (CKQ53_08100).
  (R)-Acetoin <=> (R,R)-Butane-2,3-diol. (R,R)-Butane-2,3-diol + NAD+ <=> (R)-Acetoin + NADH + H+ (R02946, EC 1.1.1.4). Catalysed by meso-butanediol dehydrogenase / (S,S)-butanediol dehydrogenase / diacetyl reductase: CKQ53_01160, CKQ53_01165, CKQ53_10940.
  Diacetyl => (R)-Acetoin. (R)-Acetoin + NAD+ <=> Diacetyl + NADH + H+ (R02855, EC 1.1.1.303). Catalysed by meso-butanediol dehydrogenase / (S,S)-butanediol dehydrogenase / diacetyl reductase: CKQ53_01160, CKQ53_01165, CKQ53_10940.
  Diacetyl => (S)-Acetoin. Diacetyl + NADH + H+ <=> (S)-Acetoin + NAD+ (R09078, EC 1.1.1.304). Catalysed by meso-butanediol dehydrogenase / (S,S)-butanediol dehydrogenase / diacetyl reductase: CKQ53_01160, CKQ53_01165, CKQ53_10940.
  (S)-Acetoin <=> (S,S)-Butane-2,3-diol. (S,S)-Butane-2,3-diol + NAD+ <=> (S)-Acetoin + NADH + H+ (R03707, EC 1.1.1.76). Catalysed by meso-butanediol dehydrogenase / (S,S)-butanediol dehydrogenase / diacetyl reductase: CKQ53_01160, CKQ53_01165, CKQ53_10940.
  Pyruvate => Acetyl-CoA. 2 Reduced ferredoxin + Acetyl-CoA + CO2 + 2 H+ <=> 2 Oxidized ferredoxin + Pyruvate + CoA (R01196, EC 1.2.7.1). Catalysed by pyruvate-ferredoxin/flavodoxin oxidoreductase: nifJ (CKQ53_08415).
  meso-2,3-Butanediol <=> (R)-Acetoin. meso-2,3-Butanediol + NAD+ <=> (R)-Acetoin + NADH + H+ (R10505, EC 1.1.1.-). Catalysed by meso-butanediol dehydrogenase / (S,S)-butanediol dehydrogenase / diacetyl reductase: CKQ53_01160, CKQ53_01165, CKQ53_10940.

## Compounds on the reference map, across all species
Pyruvate; Acetyl-CoA; L-Glutamate; 2-Oxoglutarate; Succinate; Succinyl-CoA; Fumarate; Methanol; Butanoyl-CoA; Acetoacetate; Acetone; Succinate semialdehyde; Butanoic acid; Acetoacetyl-CoA; 4-Aminobutanoate; (S)-3-Hydroxy-3-methylglutaryl-CoA; (R)-Malate; Diacetyl; (R)-Acetoin; Crotonoyl-CoA; 4-Hydroxybutanoic acid; (R)-3-Hydroxybutanoate; (S)-3-Hydroxybutanoyl-CoA; Maleic acid; Butanal; (S)-Acetoin; Propan-2-ol; Vinylacetyl-CoA; Glutaconyl-1-CoA; Butanoylphosphate; 2-Hydroxyglutarate; (R,R)-Butane-2,3-diol; (S,S)-Butane-2,3-diol; 2-Hydroxyglutaryl-CoA; (R)-3-Hydroxybutanoyl-CoA; (R)-3-((R)-3-Hydroxybutanoyloxy)butanoate; (S)-2-Acetolactate; 1-Butanol; Poly-beta-hydroxybutyrate; 3-Butynoate; 3-Butyn-1-al; 3-Butyn-1-ol; 4-Hydroxybutyryl-CoA; Methyl acetate; meso-2,3-Butanediol; Propane; Butane

## Related pathways
  Glycolysis / Gluconeogenesis; Citrate cycle (TCA cycle); Alanine, aspartate and glutamate metabolism; Arginine and proline metabolism; Pyruvate metabolism; Vitamin B6 metabolism
